Czib
Organism: Mus musculus (translated from human by orthology)
Evidence: text mining, prediction, high-throughput screens or automatic expansion of pathway diagrams; not curated as such by hand
Identifier: Q8BHG2
Protein name: CXXC motif containing zinc binding protein

Text-mined or predicted regulation:
1. E2f4 (Transcription factor E2F4) regulates transcription of Czib [HTRIdb, PAZAR, DoRothEA confidence D; PMID 17531812]
2. Transcription factors without a cited paper, each regulates transcription of Czib: E2f1, E2f2 [RegNetwork, TRED, DoRothEA confidence D]; Egr1, Ets1, Tfap2c [PAZAR, DoRothEA confidence D]